Protein modification > glycosylation > N-linked glycosylation > paucimannosidic N-glycan formation > beta-N-acetylhexosaminidase (HEXO)
Chenopodium quinoa, MapMan bin assignment (PLAZA 5.0)

Identifier: 18.1.1.7.1
Parent bin: Protein modification > glycosylation > N-linked glycosylation > paucimannosidic N-glycan formation

Genes assigned to this bin (7):
- AUR62022524
- LOC110706003 (beta-hexosaminidase 1-like)
- LOC110736365 (beta-hexosaminidase 3-like)
- LOC110705660 (beta-hexosaminidase 2-like)
- AUR62023051
- LOC110701035 (beta-hexosaminidase 3-like)
- AUR62022525
